A KEGG organism pathway
Organism: Nanobdella aerobiophila (Prokaryotes > Archaea > Nanobdellota > Nanobdella)
Projected from a reference pathway through KEGG orthologs, so not all of it need apply to this organism.
Only part of this genome's gene assignments is listed here.

## Genes
* MJ1_0053: DNA primase [K02316; EC 2.7.7.101]
* MJ1_0228: DNA polymerase II large subunit [K02322; EC 2.7.7.7]
* MJ1_0250: ribonuclease HII [K03470; EC 3.1.26.4]
* MJ1_0693: flap endonuclease-1 [K04799; EC 3.1.-.-]
* MJ1_0534: replication factor C small subunit [K04801]
* MJ1_0295: proliferating cell nuclear antigen [K04802]
* MJ1_0623: DNA ligase 1 [K10747; EC 6.5.1.1, 6.5.1.6, 6.5.1.7]

This pathway is DNA replication - Nanobdella aerobiophila.
KEGG pathway naer03030
Class: Genetic Information Processing > Replication and repair
